Organism: Flagellimonas flava. Proteins placed by automatic annotation (unreviewed entries).

Sub-pathway: GMP from XMP (L-Gln route)
Step 1 of 1: GMP synthase (glutamine-hydrolyzing) (EC 6.3.5.2). Genes: guaA (SAMN04488116_3011, A0A1M5P0X0)
  XMP + L-glutamine + ATP + H2O = GMP + L-glutamate + AMP + diphosphate + 2 H(+) [RHEA:11680]

Pathway: GMP biosynthesis (purine metabolism) in Flagellimonas flava.
